Organism: Bacteroides helcogenes P 36-108. Proteins placed by automatic annotation (unreviewed entries).

Sub-pathway: CoA from (R)-pantothenate
Step 1 of 5: pantothenate kinase (EC 2.7.1.33). Genes: coaX (Bache_1532, E6SW62)
  (R)-pantothenate + ATP = (R)-4'-phosphopantothenate + ADP + H(+) [RHEA:16373]
Step 3 of 5: phosphopantothenoylcysteine decarboxylase (EC 4.1.1.36); phosphopantothenate--cysteine ligase (CTP) (EC 6.3.2.5). Genes: coaBC (Bache_1890, E6SPM7)
  N-[(R)-4-phosphopantothenoyl]-L-cysteine + H(+) = (R)-4'-phosphopantetheine + CO2 [RHEA:16793]
  (R)-4'-phosphopantothenate + L-cysteine + CTP = N-[(R)-4-phosphopantothenoyl]-L-cysteine + CMP + diphosphate + H(+) [RHEA:19397]
Step 4 of 5: pantetheine-phosphate adenylyltransferase (EC 2.7.7.3). Genes: coaD (Bache_0819, E6SPE7)
  (R)-4'-phosphopantetheine + ATP + H(+) = 3'-dephospho-CoA + diphosphate [RHEA:19801]
Step 5 of 5: dephospho-CoA kinase (EC 2.7.1.24). Genes: coaE (Bache_1700, E6SN31)
  3'-dephospho-CoA + ATP = ADP + CoA + H(+) [RHEA:18245]

Pathway: coenzyme A biosynthesis (cofactor biosynthesis) in Bacteroides helcogenes P 36-108.
